CTP biosynthesis via salvage pathway in Ophiocordyceps camponoti-floridani

Class: Pyrimidine metabolism. Proteins placed by automatic annotation (unreviewed entries).

Sub-pathway: CTP from cytidine
Step 1 of 3: uridine/cytidine kinase (EC 2.7.1.48). Genes: GQ602_005596 (A0A8H4Q3L6)
  uridine + ATP = UMP + ADP + H(+) [RHEA:16825]
  cytidine + ATP = CMP + ADP + H(+) [RHEA:24674]
